A KEGG organism pathway
Organism: Pseudoalteromonas spongiae (Prokaryotes > Bacteria > other Gammaproteobacteria > Pseudoalteromonas)
Derived from the reference map by orthology, which does not show that the pathway is active here.

Genes
speC (PSPO_a1964): ornithine decarboxylase [K01581; EC 4.1.1.17]
petA (PSPO_a2956): ubiquinol-cytochrome c reductase iron-sulfur subunit [K00411; EC 7.1.1.8]

This pathway is Efferocytosis - Pseudoalteromonas spongiae.
KEGG pathway pspo04148
Class: Cellular Processes > Transport and catabolism
